Organism: Acidibrevibacterium fodinaquatile G45-3, genome GCF_003352165.1 (Alphaproteobacteria); 3 of 6 orthologous groups of one pathway present.

- PpsA, Phosphoenolpyruvate synthase/pyruvate phosphate dikinase (COG0574; EC 2.7.9.1;EC 2.7.9.2): DEF76_RS05315 (WP_114911431.1, 803 aa), DEF76_RS12185 (WP_114912565.1, 889 aa)
- Fbp, Fructose-1,6-bisphosphatase (COG0158; EC 3.1.3.11): DEF76_RS03930 (WP_114913644.1, 352 aa)
- SuhB, Archaeal fructose-1,6-bisphosphatase (COG0483; EC 3.1.3.11): DEF76_RS16310 (WP_114913198.1, 276 aa), DEF76_RS17525 (WP_114913392.1, 262 aa)
Not found in this genome: PckA (COG1866), PckG (COG1274), FbpC (COG3855)

Pathway or system: Gluconeogenesis.
